One subsystem of EMBL GEMs Synechococcus elongatus PCC 6301, a genome-scale metabolic model of Synechococcus elongatus PCC 6301: 42 reactions and 37 genes.
The model file names no subsystems; reactions are grouped by the subsystem or pathway that their identifiers have in BiGG, VMH, KEGG or MetaCyc, so a group may be only a fragment of its pathway.

reaction | equation | compartment | EC | gene rule | PMID
S-Propane-1,2-diol facilitated transport | (S)-Propane-1,2-diol [extracellular space] ⇌ (S)-Propane-1,2-diol [cytosol] | several | - | - | -
Lacaldehyde reductase (S-propane-1,2-diol forming) | H+ + L-Lactaldehyde + NADH ⇌ (S)-Propane-1,2-diol + NAD+ | cytosol | 1.1.1.77 | PCC6301pg_RS02520 [WP_011243342_1] | -
Arabinose-5-phosphate isomerase | D-Ribulose 5-phosphate ⇌ D-Arabinose 5-phosphate | cytosol | 5.3.1.13 | PCC6301pg_RS11845 [WP_011244119_1] | -
N-acetylmuramate 6-phosphate hydrolase | N-acetylmuramate 6-phosphate + H2O → N-Acetyl-D-glucosamine 6-phosphate + D-Lactate | cytosol | 4.2.1.126 | murQ [WP_011243843_1] | -
N-acetylglucosamine-6-phosphate deacetylase | N-Acetyl-D-glucosamine 6-phosphate + H2O → Acetate + D-Glucosamine 6-phosphate | cytosol | 3.5.1.25 | nagA [WP_011243389_1] | -
Glucosamine-6-phosphate deaminase | D-Glucosamine 6-phosphate + H2O → D-Fructose 6-phosphate + Ammonium | cytosol | 3.5.99.6 | WP_011242758.1 | -
Mannose-6-phosphate isomerase | D-Mannose 6-phosphate ⇌ D-Fructose 6-phosphate | cytosol | 5.3.1.8 | PCC6301pg_RS04645 [WP_011242964_1] or WP_011244504.1 | -
N-acetylmannosamine 6-phosphate epimerase | N-Acetyl-D-mannosamine 6-phosphate ⇌ N-Acetyl-D-glucosamine 6-phosphate | cytosol | 5.1.3.9 | PCC6301pg_RS12745 [WP_011243950_1] | -
Alcohol dehydrogenase (glycerol) | D-Glyceraldehyde + H+ + NADH ⇌ Glycerol + NAD+ | cytosol | 1.1.1.72 | PCC6301pg_RS02365 [WP_011243371_1] | -
Glycerol dehydrogenase | Glycerol + NAD+ → Dihydroxyacetone + H+ + NADH | cytosol | 1.1.1.6 | WP_011244125.1 or WP_011244743.1 | -
N-acetyl-D-mannosamine kinase | N-Acetyl-D-mannosamine + ATP → N-Acetyl-D-mannosamine 6-phosphate + ADP + H+ | cytosol | 2.7.1.60 | - | -
L-fucose isomerase | D Arabinose ⇌ D-Ribulose | cytosol | 5.3.1.3 | WP_011244161.1 | -
3,5-cyclic-nucleotide phosphodiesterase | H2O + Cyclic diguanosine monophosphate → H+ + 5-Phosphoguanylyl(3->5)guanosine | cytosol | - | WP_011242487.1 or PCC6301pg_RS07040 [WP_011242514_1] or PCC6301pg_RS05985 [WP_011242714_1] or PCC6301pg_RS00485 [WP_011243721_1] or WP_011243898.1 or WP_011244214.1 or WP_011244589.1 | -
Beta-fructofuranosidase | H2O + Sucrose 6-phosphate → D-Fructose + D-Glucose 6-phosphate | cytosol | 3.2.1.26 | - | -
Hexokinase (D-fructose:ATP) | ATP + D-Fructose → ADP + D-Fructose 6-phosphate + H+ | cytosol | 2.7.1.4 | PCC6301pg_RS00590 [WP_011243700_1] | -
Phosphoglucomutase | D-Glucose 1-phosphate ⇌ D-Glucose 6-phosphate | cytosol | 5.4.2.5 | glmM [WP_011378332_1] | -
D-galactose 1-phosphatase | Alpha-D-Galactose 1-phosphate + H2O → D-Galactose + Phosphate | periplasm | 3.1.3.94 | PCC6301pg_RS03135 [WP_011243233_1] | -
Galactitol-1-phosphate dehydrogenase | Galactitol 1-phosphate + NAD+ ⇌ H+ + NADH + D-Tagatose 6-phosphate | cytosol | 1.1.1.251, 1.1.1. | - | -
Phosphofructokinase | ATP + D-Tagatose 6-phosphate → ADP + H+ + D-Tagatose 1,6-biphosphate | cytosol | 2.7.1.56 | WP_011243243.1 | -
Tagatose-bisphosphate aldolase | D-Tagatose 1,6-biphosphate ⇌ Dihydroxyacetone phosphate + Glyceraldehyde 3-phosphate | cytosol | 4.1.2.40 | - | -
Hydroxypyruvate reductase (NADH) | H+ + Hydroxypyruvate + NADH → (R)-Glycerate + NAD+ | cytosol | 1.1.1.81 | PCC6301pg_RS07000 [WP_011242520_1] or WP_039755951.1 | -
Ketoinositol reductase | Myo-Inositol + NADP+ ⇌ H+ + NADPH + 2-Inosose | cytosol | - | - | -
Lactaldehyde dehydrogenase | H2O + L-Lactaldehyde + NAD+ → 2 H+ + L-Lactate + NADH | cytosol | 1.2.1.22 | PCC6301pg_RS02365 [WP_011243371_1] | -
Phosphoglycolate phosphatase | 2-Phosphoglycolate + H2O → Glycolate + Phosphate | cytosol | 3.1.3.18 | PCC6301pg_RS03595 [WP_011243149_1] or PCC6301pg_RS13530 [WP_011243807_1] or PCC6301pg_RS09745 [WP_011244520_1] or WP_041676991.1 | -
Phosphomannomutase | D-Mannose 1-phosphate ⇌ D-Mannose 6-phosphate | cytosol | 5.4.2.8 | PCC6301pg_RS06605 [WP_011242597_1] or PCC6301pg_RS02565 [WP_011243334_1] | -
Phosphopentomutase | Alpha-D-Ribose 1-phosphate ⇌ Alpha-D-Ribose 5-phosphate | cytosol | 5.4.2, 5.4.2.2, 5.4.2.7 | PCC6301pg_RS00800 [WP_011243662_1] or glmM [WP_011378332_1] | -
Phosphopentomutase 2 (deoxyribose) | 2-Deoxy-D-ribose 1-phosphate ⇌ 2-Deoxy-D-ribose 5-phosphate | cytosol | 5.4.2.7 | - | -
Deoxyribose-phosphate aldolase | 2-Deoxy-D-ribose 5-phosphate → Acetaldehyde + Glyceraldehyde 3-phosphate | cytosol | 4.1.2.4 | deoC [WP_011242873_1] | -
Aldehyde dehydrogenase (acetaldehyde, NAD) | Acetaldehyde + H2O + NAD+ → Acetate + 2 H+ + NADH | cytosol | 1.2.1.5 | PCC6301pg_RS02520 [WP_011243342_1] | -
Ribokinase | ATP + D-Ribose → ADP + H+ + Alpha-D-Ribose 5-phosphate | cytosol | 2.7.1.15 | - | -
Alpha,alpha-trehalase | H2O + Trehalose → 2 D-Glucose | cytosol | 3.2.1.28 | - | -
UDPglucose 4-epimerase | UDPglucose ⇌ UDPgalactose | cytosol | 5.1.3.2 | galE [WP_011243505_1] or PCC6301pg_RS09445 [WP_011244578_1] | -
Xylose isomerase | D-Xylose ⇌ D-Xylulose | cytosol | 5.3.1.5 | - | -
Xylulokinase | ATP + D-Xylulose → ADP + H+ + D-Xylulose 5-phosphate | cytosol | 2.7.1.17 | WP_011243952.1 | -
Amylomaltase (maltotriose) | Maltose + Maltotriose → D-Glucose + Maltotetraose | cytosol | 2.4.1.25 | malQ [WP_011242839_1] | -
Amylomaltase (maltotetraose) | Maltose + Maltotetraose → D-Glucose + Maltopentaose | cytosol | 2.4.1.25 | malQ [WP_011242839_1] | -
Amylomaltase (maltopentaose) | Maltose + Maltopentaose → D-Glucose + Maltohexaose | cytosol | 2.4.1.25 | malQ [WP_011242839_1] | -
Amylomaltase (maltohexaose) | Maltose + Maltohexaose → D-Glucose + Maltoheptaose | cytosol | 2.4.1.25 | malQ [WP_011242839_1] | -
Maltodextrin glucosidase (maltoheptaose) | H2O + Maltoheptaose → D-Glucose + Maltohexaose | cytosol | 3.2.1.20 | - | -
Maltodextrin phosphorylase (maltohexaose) | Maltohexaose + Phosphate ⇌ D-Glucose 1-phosphate + Maltopentaose | cytosol | 2.4.1.1 | - | -
Maltodextrin phosphorylase (maltopentaose) | Maltopentaose + Phosphate ⇌ D-Glucose 1-phosphate + Maltotetraose | cytosol | 2.4.1.1 | - | -
Maltodextrin glucosidase (maltotetraose) | H2O + Maltotetraose → D-Glucose + Maltotriose | cytosol | - | - | -

Genes: PCC6301pg_RS11845, murQ, nagA, PCC6301pg_RS02365, PCC6301pg_RS02520, malQ, PCC6301pg_RS12745, WP_011244161.1, WP_011242487.1, PCC6301pg_RS07040, PCC6301pg_RS05985, PCC6301pg_RS00485, WP_011243898.1, WP_011244214.1, WP_011244589.1, deoC, WP_011242758.1, PCC6301pg_RS03135, WP_011244125.1, WP_011244743.1, PCC6301pg_RS00590, PCC6301pg_RS07000, WP_039755951.1, PCC6301pg_RS04645, WP_011244504.1, WP_011243243.1, PCC6301pg_RS03595, PCC6301pg_RS13530, PCC6301pg_RS09745, WP_041676991.1, glmM, PCC6301pg_RS06605, PCC6301pg_RS02565, PCC6301pg_RS00800, galE, PCC6301pg_RS09445, WP_011243952.1

Subsystem: Alternate Carbon Metabolism